Solute transport > carrier-mediated transport > APC superfamily > NCS-2 family > purine transporter (AZG)
Medicago truncatula, MapMan bin assignment (PLAZA 5.0)

Identifier: 24.2.3.3.1
Parent bin: Solute transport > carrier-mediated transport > APC superfamily > NCS-2 family

Genes assigned to this bin (3):
- Medtr7g072600
- Medtr3g094320
- Medtr3g075120
